Organism: Rattus norvegicus (translated from human by orthology)

Regulation collected from pathway and interaction resources:
- E2f4 regulates transcription of [this gene product] [HTRIdb; PMID 17531812]

Target: Glipr1l1
Identifier: D3ZI91